Path2Models BMID000000142656: Thiamine metabolism
Organism: Advenella kashmirensis (strain DSM 17095 / LMG 22695 / WT001)
8 reactions and 7 genes.
The model assigns no subsystems; reactions are grouped by the KEGG pathway of their KEGG reaction, so a group may be only a fragment of its pathway. Arrows are two-way because the pipeline did not curate directions.

- 2-iminoacetate <=> glycine in the intracellular. glycine oxidase (EC 1.4.3.19), encoded by TKWG_18405.
- L-cysteine zwitterion + [Enzyme]-cysteine <=> L-alanine zwitterion + [Enzyme]-S-sulfanylcysteine in the intracellular. L-cysteine:[ThiI] sulfurtransferase (EC 2.8.1.7), encoded by TKWG_11010.
- 2-Methyl-4-amino-5-hydroxymethylpyrimidine diphosphate + ADP <=> ATP + 4-amino-2-methyl-5-phosphonatomethylpyrimidine(2-) in the intracellular. ATP:4-amino-2-methyl-5-phosphomethylpyrimidine phosphotransferase (EC 2.7.4.7), encoded by TKWG_03755 or TKWG_06180.
- H(+) + ADP + 4-amino-2-methyl-5-phosphonatomethylpyrimidine(2-) <=> ATP + 4-amino-5-hydroxymethyl-2-methylpyrimidine in the intracellular. ATP:4-amino-5-hydroxymethyl-2-methylpyrimidine 5-phosphotransferase (EC 2.7.1.49), encoded by TKWG_03755 or TKWG_06180.
- 4-amino-5-hydroxymethyl-2-methylpyrimidine <=> 5-amino-1-(5-phosphonato-D-ribosyl)imidazol-3-ium in the intracellular. R03472, encoded by TKWG_06075.
- H(+) + 2-Methyl-4-amino-5-hydroxymethylpyrimidine diphosphate + 4-methyl-5-(2-phosphonatooxyethyl)thiazole(2-) <=> diphosphate(3-) + thiamine(1+) monophosphate(2-) in the intracellular. 2-methyl-4-amino-5-hydroxymethylpyrimidine-diphosphate:4-methyl-5-(2-phosphoethyl)-thiazole 2-methyl-4-aminopyridine-5-methenyltransferase (EC 2.5.1.3), encoded by TKWG_06175.
- ATP + thiamine(1+) monophosphate(2-) <=> ADP + Thiamine diphosphate in the intracellular. ATP:thiamin-phosphate phosphotransferase (EC 2.7.4.16), encoded by TKWG_20145.
- H2O + Thiamine diphosphate <=> H(+) + thiamine(1+) monophosphate(2-) + phosphate in the intracellular. Thiamin diphosphate phosphohydrolase (EC 3.6.1.15), encoded by TKWG_20145.

Genes: TKWG_20145, TKWG_18405, TKWG_11010, TKWG_06075, TKWG_03755, TKWG_06180, TKWG_06175